Cimap1d
Organism: Rattus norvegicus (translated from human by orthology)
Evidence: text mining, prediction, high-throughput screens or automatic expansion of pathway diagrams; not curated as such by hand
Identifier: D3ZJC1

Text-mined or predicted regulation:
- Transcription factors without a cited paper, each regulates transcription of Cimap1d: A0A8I5ZMQ8, Egr1, Foxp1, Hnf4a, Mitf [PAZAR, DoRothEA confidence D]